protein tyrosine phosphatase, non-receptor type 6 (Tyrosine-protein phosphatase non-receptor type 6, Ptpn6, UniProt P81718)

Organism: Rattus norvegicus
EC: 3.1.3.48

Function
Modulates signaling by tyrosine phosphorylated cell surface receptors such as KIT and the EGF receptor/EGFR. The SH2 regions may interact with other cellular components to modulate its own phosphatase activity against interacting substrates. Together with MTUS1, induces UBE2V2 expression upon angiotensin II stimulation. Plays a key role in hematopoiesis.

Regulation
protein tyrosine phosphatase, non-receptor type 6 inhibits (-) Tyrosine-protein kinase JAK2